Disease: Cone-Rod Dystrophy and Hearing Loss 1
Species: Mus musculus
Database: Rat Genome Database disease ontology annotations
Description: CRDHL1 is characterized by cone-rod dystrophy and sensorineural hearing loss, with relatively late onset of both ocular and hearing impairment. The funduscopic findings are characteristic, showing ring-shaped atrophy along the major vascular arcades that manifests on fundus autofluorescence as a hypoautofluorescent band along the vascular arcades surrounded by hyperautofluorescent borders.
Identifier: DOID:9000376
Synonyms: CEP78-RELATED CONDITION; CEP78-RELATED DISORDERS; CRDHL1
Parent terms: is a Cone-Rod Dystrophy and Hearing Loss
Evidence codes: ISO sequence orthology

Genes annotated directly (1):
- Cep78 (centrosomal protein 78): ISO from OMIM; ISO from ClinVar PMID:17576681
